Phytohormone action > brassinosteroid > perception and signal transduction > receptor complex > receptor kinase inhibitor (BKI)
Glycine max, MapMan bin assignment (MapMan store resource 533)

Identifier: 11.3.2.1.3
Parent bin: Phytohormone action > brassinosteroid > perception and signal transduction > receptor complex

Genes assigned to this bin (4):
- LOC100306284 (uncharacterized LOC100306284)
- LOC100778908 (BRI1 kinase inhibitor 1)
- LOC100784967 (BRI1 kinase inhibitor 1)
- LOC100811295 (BRI1 kinase inhibitor 1)
